Organism: Catellatospora chokoriensis. Proteins placed by automatic annotation (unreviewed entries).

Sub-pathway: phenylpyruvate from prephenate
Step 1 of 1: prephenate dehydratase (EC 4.2.1.51). Genes: pheA (Cch02nite_21640, A0A8J3NQB9)
  prephenate + H(+) = 3-phenylpyruvate + CO2 + H2O [RHEA:21648]

Pathway: L-phenylalanine biosynthesis (amino-acid biosynthesis) in Catellatospora chokoriensis.
